Organism: Setaria italica
Source: MapMan bin assignment (PLAZA 5.0)

Genes assigned to this bin (5):
Seita.1G005400, Seita.9G570300, Seita.1G253500, Seita.7G184200, Seita.9G192500

MapMan bin: Protein modification > phosphorylation > TKL protein kinase superfamily > receptor-like protein kinase (RLCK-XIII)
Identifier: 18.4.1.43
Parent bin: Protein modification > phosphorylation > TKL protein kinase superfamily
